MapMan bin: Amino acid metabolism > biosynthesis > aspartate family > aspartate-derived amino acids > threonine > threonine synthase
Species: Vaccinium macrocarpon
Database: MapMan bin assignment (PLAZA 5.0)
Identifier: 4.1.2.2.7.1
Parent bin: Amino acid metabolism > biosynthesis > aspartate family > aspartate-derived amino acids > threonine

Genes assigned to this bin (2):
- vmacro17167
- vmacro22220
